thiosulfate disproportionation IV (rhodanese)

Organism: Zea mays Ms71
Source: MaizeGDB_E2P2_Ms71 E2P2 pathway table (computationally predicted pathway/genome database)

Identifier: PWY-5350
Pathway class: Thiosulfate Disproportionation
Evidence in the reference record: experimental

Summary (from the reference record of this pathway):
Cyanide may be produced in plants during a number of biochemical processes including cyanogenic glucoside degradation and ethylene biosynthesis I (plants) (rev in ). Cyanide is quite toxic and plants need mechanisms to protect themselves from this compound. β-cyanoalanine synthases appear to play a primary role in cyanide detoxification in plants (shown in the cyanide degradation pathway), however, other mechansims, such as the thiosulfanate disproportionation depicted in this pathway, may also be part of the cyanide detoxification process. Although the majority of cyanide may be actively metabolised by plants, cyanide may also contribute to the regulation of several plant processes such as ethylene biosynthesis, nitrate assimiliation, and seed germination. Arabidopsis plants have been shown to have thiosulfate sulfurtransferase activity that increases during the 5th and 6th week of the plant growth period [PMID 17408957]. Several sulfurtransferase enzymes have been shown to accept thiosulfate as a substrate in vitro, including ST1 (3-mercaptopyruvate sulfurtransferase), ST2 (3-mercaptopyruvate sulfurtransferase), and ST16 (sulfurtransferase), however, based on their low activity with this substrate, these are not good candidates for participating in this pathway in vivo [PMID 12482606, 10951223]. However, STR18 shows a high degree of activity in vitro [PMID 12482606] and its expression levels are only detectable in 5 and 6 week-old plants, closely matching the rise in thiosulfate sulfurtransferase activity observed in mature plants [PMID 17408957].

Steps:
1. thiosulfate + hydrogen cyanide => 2 H+ + sulfite + thiocyanate (EC 2.8.1.1; THIOSULFATE-SULFURTRANSFERASE-RXN; location: periplasm (sensu Gram-negative Bacteria), cytosol)
   enzyme: thiosulfate sulfurtransferase, encoded by Zm00035ab032630, Zm00035ab214120, Zm00035ab214600, Zm00035ab216760, Zm00035ab235670, Zm00035ab344060, Zm00035ab436820, Zm00035ab461370

Genes (8): Zm00035ab032630, Zm00035ab214120, Zm00035ab214600, Zm00035ab216760, Zm00035ab235670, Zm00035ab344060, Zm00035ab436820, Zm00035ab461370
